Organism: Prodigiosinella LS101, genome GCF_030388725.1 (Gammaproteobacteria); 9 of 9 orthologous groups of one pathway present.

- NadB, Aspartate oxidase (COG0029; EC 1.4.3.16): PCO85_RS16750 (WP_290180150.1, 533 aa)
- NadA, Quinolinate synthase (COG0379; EC 2.5.1.72): PCO85_RS07445 (WP_290182225.1, 347 aa)
- NadC, Nicotinate-nucleotide pyrophosphorylase (COG0157; EC 2.4.2.19): PCO85_RS19295 (WP_290180554.1, 296 aa)
- PncB, Nicotinate phosphoribosyltransferase (COG1488; EC 6.3.4.21): PCO85_RS12480 (WP_290179290.1, 401 aa)
- NadD, Nicotinate mononucleotide adenylyltransferase (COG1057; EC 2.7.7.18): PCO85_RS07085 (WP_290182168.1, 219 aa)
- NadE, NAD+ synthase (COG0171; EC 6.3.1.5): PCO85_RS10310 (WP_290182770.1, 274 aa)
- NadR, Nicotinamide mononucleotide adenylyltransferase (COG1056; EC 2.7.7.1): PCO85_RS02580 (WP_290181454.1, 413 aa)
- PncC, Nicotinamide mononucleotide deamidase (COG1546; EC 3.5.1.42): PCO85_RS17520 (WP_290180278.1, 164 aa)
- NadR3, Ribosylnicotinamide kinase (COG3172; EC 2.7.1.22): PCO85_RS02580 (WP_290181454.1, 413 aa)

Pathway or system: NAD biosynthesis.
